Organism: Petrocella atlantisensis. Proteins placed by automatic annotation (unreviewed entries).

Sub-pathway: S-adenosyl-L-methionine from L-methionine
Step 1 of 1: methionine adenosyltransferase (EC 2.5.1.6). Genes: metK (PATL70BA_2623, A0A3P7P004)
  L-methionine + ATP + H2O = S-adenosyl-L-methionine + phosphate + diphosphate [RHEA:21080]

Pathway: S-adenosyl-L-methionine biosynthesis (amino-acid biosynthesis) in Petrocella atlantisensis.
